Organism: Stygiolobus azoricus. Proteins placed by automatic annotation (unreviewed entries).

Sub-pathway: L-seryl-tRNA(Sec) from L-serine and tRNA(Sec)
Step 1 of 1: serine--tRNA ligase (EC 6.1.1.11). Genes: serS (D1868_05295, A0A650CNP0)
  tRNA(Sec) + L-serine + ATP = L-seryl-tRNA(Sec) + AMP + diphosphate + H(+) [RHEA:42580]
  tRNA(Ser) + L-serine + ATP = L-seryl-tRNA(Ser) + AMP + diphosphate + H(+) [RHEA:12292]

Pathway: selenocysteinyl-tRNA(Sec) biosynthesis (aminoacyl-trna biosynthesis) in Stygiolobus azoricus.
